Vitamin B6 metabolism - Sphingorhabdus lutea
KEGG pathway sphl00750
Organism: Sphingorhabdus lutea (Prokaryotes > Bacteria > Alphaproteobacteria > Sphingorhabdus)
Genes are placed on KEGG's reference pathway by orthology. The organism may not use every step.
Class: Metabolism > Metabolism of cofactors and vitamins

## Pyridoxal phosphate biosynthesis, erythrose-4P => pyridoxal-P (module M00124, partly present)
1) D-Erythrose 4-phosphate <=> 4-Phospho-D-erythronate. Reaction R01825. No gene is listed for this step.
2) 4-Phospho-D-erythronate <=> 2-Oxo-3-hydroxy-4-phosphobutanoate. Reaction R04210. No gene is listed for this step.
3) 2-Oxo-3-hydroxy-4-phosphobutanoate <=> O-Phospho-4-hydroxy-L-threonine. O-Phospho-4-hydroxy-L-threonine + 2-Oxoglutarate <=> 2-Oxo-3-hydroxy-4-phosphobutanoate + L-Glutamate (R05085, EC 2.6.1.52). Catalysed by phosphoserine aminotransferase: LPB140_11370.
4) O-Phospho-4-hydroxy-L-threonine => 2-Amino-3-oxo-4-phosphonooxybutyrate. O-Phospho-4-hydroxy-L-threonine + NAD+ <=> 2-Amino-3-oxo-4-phosphonooxybutyrate + NADH + H+ (R05681, EC 1.1.1.262). Catalysed by 4-hydroxythreonine-4-phosphate dehydrogenase: LPB140_08700.
5) 2-Amino-3-oxo-4-phosphonooxybutyrate => 3-Amino-2-oxopropyl phosphate. 2-Amino-3-oxo-4-phosphonooxybutyrate <=> 3-Amino-2-oxopropyl phosphate + CO2 (R07406, EC 1.1.1.262). Catalysed by 4-hydroxythreonine-4-phosphate dehydrogenase: LPB140_08700.
6) 3-Amino-2-oxopropyl phosphate => Pyridoxine phosphate. 3-Amino-2-oxopropyl phosphate + 1-Deoxy-D-xylulose 5-phosphate <=> Pyridoxine phosphate + Orthophosphate + 2 H2O (R05838, EC 2.6.99.2). Catalysed by pyridoxine 5-phosphate synthase: LPB140_03820.
7) Pyridoxine phosphate => Pyridoxal phosphate. Pyridoxine phosphate + Oxygen <=> Hydrogen peroxide + Pyridoxal phosphate (R00278, EC 1.4.3.5). Catalysed by pyridoxamine 5'-phosphate oxidase: LPB140_11280.

## Further reactions
O-Phospho-4-hydroxy-L-threonine => 4-Hydroxy-L-threonine. O-Phospho-4-hydroxy-L-threonine + H2O <=> 4-Hydroxy-L-threonine + Orthophosphate (R05086, EC 4.2.3.1). Catalysed by threonine synthase: LPB140_02685.
Pyridoxine <=> Pyridoxal. Pyridoxine + Oxygen <=> Pyridoxal + Hydrogen peroxide (R01711, EC 1.4.3.5). Catalysed by pyridoxamine 5'-phosphate oxidase: LPB140_11280.
Pyridoxamine phosphate => Pyridoxal phosphate. Pyridoxamine phosphate + H2O + Oxygen <=> Pyridoxal phosphate + Ammonia + Hydrogen peroxide (R00277, EC 1.4.3.5). Catalysed by pyridoxamine 5'-phosphate oxidase: LPB140_11280.
Pyridoxamine <=> Pyridoxal. Pyridoxamine + H2O + Oxygen <=> Pyridoxal + Ammonia + Hydrogen peroxide (R01710, EC 1.4.3.5). Catalysed by pyridoxamine 5'-phosphate oxidase: LPB140_11280.
